Organism: Capsicum annuum
Source: MapMan bin assignment (PLAZA 5.0)

Genes assigned to this bin (3):
- CAN.G500.75
- CAN.G79.36
- CAN.G394.118

MapMan bin: Protein biosynthesis > ribosome biogenesis > large ribosomal subunit (LSU) > LSU proteome > component RPP0
Identifier: 17.1.2.1.45
Parent bin: Protein biosynthesis > ribosome biogenesis > large ribosomal subunit (LSU) > LSU proteome
